Organism: Cellulomonas terrae. Proteins placed by automatic annotation (unreviewed entries).

Member: glucose-1-phosphate adenylyltransferase (EC 2.7.7.27). Genes: glgC (CTE05_36720, A0A511JQJ7)
  alpha-D-glucose 1-phosphate + ATP + H(+) = ADP-alpha-D-glucose + diphosphate [RHEA:12120]
Member: maltokinase (EC 2.7.1.175). Genes: CTE05_22500 (A0A511JM67)
  D-maltose + ATP = alpha-maltose 1-phosphate + ADP + H(+) [RHEA:31915]
Other members. Genes: glgB (CTE05_22580, A0A511JL23)

Pathway: glycogen biosynthesis (glycan biosynthesis) in Cellulomonas terrae.
